Organism: Aurantiacibacter zhengii. Proteins placed by automatic annotation (unreviewed entries).

Member: L-erythrulose-1-phosphate isomerase (EC 5.3.1.33). Genes: tpiA (D2V07_00455, A0A418NVZ2)
  L-erythrulose 1-phosphate = D-erythrulose 4-phosphate [RHEA:49588]

Pathway: erythritol degradation (carbohydrate metabolism) in Aurantiacibacter zhengii.
